Dimethylallyl diphosphate biosynthesis in Glycomyces albidus

Class: Isoprenoid biosynthesis. Proteins placed by automatic annotation (unreviewed entries).

Sub-pathway: dimethylallyl diphosphate from (2E)-4-hydroxy-3-methylbutenyl diphosphate
Step 1 of 1: 4-hydroxy-3-methylbut-2-enyl diphosphate reductase (EC 1.17.7.4). Genes: ispH (GFD30_15325, A0A6L5GBL6), ispH (GFD30_19335, A0A6L5GDR4)
  isopentenyl diphosphate + 2 oxidized [2Fe-2S]-[ferredoxin] + H2O = (2E)-4-hydroxy-3-methylbut-2-enyl diphosphate + 2 reduced [2Fe-2S]-[ferredoxin] + 2 H(+) [RHEA:24488]
  dimethylallyl diphosphate + 2 oxidized [2Fe-2S]-[ferredoxin] + H2O = (2E)-4-hydroxy-3-methylbut-2-enyl diphosphate + 2 reduced [2Fe-2S]-[ferredoxin] + 2 H(+) [RHEA:24825]
